superpathway of fatty acid biosynthesis II (plant)

Organism: Fragaria vesca subsp. Vesca
Source: Fvesca_vescaCyc enzyme list, placed on PMN pathways by enzyme name (computationally predicted pathway/genome database)

Reaction steps:
[fatty acid biosynthesis initiation I]
1. acetyl-CoA + a [carboxyl-carrier protein dimer]-N6-carboxybiotinyl-L-lysine => malonyl-CoA + a [biotin carboxyl-carrier-protein dimer]-N6-biotinyl-L-lysine (EC 2.1.3.15; RXN0-5055)
   no enzyme is linked to this step in the database
2. malonyl-CoA + a soluble [acyl-carrier protein] => coenzyme A + a malonyl-[acp] (EC 2.3.1.39; MALONYL-COA-ACP-TRANSACYL-RXN)
   enzyme: [acyl-carrier-protein] S-malonyltransferase, encoded by FvH4_3g39690
3. acetyl-CoA + a malonyl-[acp] + H+ => an acetoacetyl-[acp] + coenzyme A + CO2 (EC 2.3.1.180; 2.3.1.180-RXN)
   enzyme: beta-ketoacyl-ACP synthase, encoded by FvH4_5g00250
[palmitate biosynthesis II (bacteria and plants)]
4. an acetoacetyl-[acp] + NADPH + H+ => a (3R)-3-hydroxybutanoyl-[acp] + NADP+ (EC 1.1.1.100; RXN-9514)
   no enzyme is linked to this step in the database
5. a (3R)-3-hydroxybutanoyl-[acp] => H2O + a (2E)-but-2-enoyl-[acp] (EC 4.2.1.59; 4.2.1.58-RXN)
   no enzyme is linked to this step in the database
6. a (2E)-but-2-enoyl-[acp] + NADH + H+ => a butanoyl-[acp] + NAD+ (EC 1.3.1.9; RXN-9657)
   no enzyme is linked to this step in the database
7. a butanoyl-[acp] + a malonyl-[acp] + H+ => a 3-oxohexanoyl-[acp] + CO2 + a soluble [acyl-carrier protein] (EC 2.3.1.179, 2.3.1.41; RXN-9516)
   no enzyme is linked to this step in the database
8. a 3-oxohexanoyl-[acp] + NADPH + H+ => a (3R)-3-hydroxyhexanoyl-[acp] + NADP+ (EC 1.1.1.100; RXN-9518)
   no enzyme is linked to this step in the database
9. a (3R)-3-hydroxyhexanoyl-[acp] => a (2E)-hex-2-enoyl-[acp] + H2O (EC 4.2.1.59; RXN-9520)
   no enzyme is linked to this step in the database
10. a (2E)-hex-2-enoyl-[acp] + NADH + H+ => a hexanoyl-[acp] + NAD+ (EC 1.3.1.9; RXN-9658)
   no enzyme is linked to this step in the database
11. a hexanoyl-[acp] + a malonyl-[acp] + H+ => a 3-oxooctanoyl-[acp] + CO2 + a soluble [acyl-carrier protein] (EC 2.3.1.179, 2.3.1.41; RXN-9523)
   no enzyme is linked to this step in the database
12. a 3-oxooctanoyl-[acp] + NADPH + H+ => a (3R)-3-hydroxyoctanoyl-[acp] + NADP+ (EC 1.1.1.100; RXN-9524)
   no enzyme is linked to this step in the database
13. a (3R)-3-hydroxyoctanoyl-[acp] => a (2E)-oct-2-enoyl-[acp] + H2O (EC 4.2.1.59; 4.2.1.59-RXN)
   no enzyme is linked to this step in the database
14. a (2E)-oct-2-enoyl-[acp] + NADH + H+ => an octanoyl-[acp] + NAD+ (EC 1.3.1.9; RXN-9659)
   no enzyme is linked to this step in the database
15. an octanoyl-[acp] + a malonyl-[acp] + H+ => a 3-oxodecanoyl-[acp] + CO2 + a soluble [acyl-carrier protein] (EC 2.3.1.179, 2.3.1.41; RXN-9527)
   no enzyme is linked to this step in the database
16. a 3-oxodecanoyl-[acp] + NADPH + H+ => a (3R)-3-hydroxydecanoyl-[acp] + NADP+ (EC 1.1.1.100; RXN-9528)
   no enzyme is linked to this step in the database
17. a (3R)-3-hydroxydecanoyl-[acp] => a (2E)-dec-2-enoyl-[acp] + H2O (EC 4.2.1.59; RXN-9655)
   no enzyme is linked to this step in the database
18. a (2E)-dec-2-enoyl-[acp] + NADH + H+ => a decanoyl-[acp] + NAD+ (EC 1.3.1.9; RXN-9660)
   no enzyme is linked to this step in the database
19. a decanoyl-[acp] + a malonyl-[acp] + H+ => a 3-oxododecanoyl-[acp] + CO2 + a soluble [acyl-carrier protein] (EC 2.3.1.179, 2.3.1.41; RXN-9531)
   no enzyme is linked to this step in the database
20. a 3-oxododecanoyl-[acp] + NADPH + H+ => a (3R)-3-hydroxydodecanoyl-[acp] + NADP+ (EC 1.1.1.100; RXN-9532)
   no enzyme is linked to this step in the database
21. a (3R)-3-hydroxydodecanoyl-[acp] => a (2E)-dodec-2-enoyl-[acp] + H2O (EC 4.2.1.59; RXN-9533)
   no enzyme is linked to this step in the database
22. a (2E)-dodec-2-enoyl-[acp] + NADH + H+ => a dodecanoyl-[acp] + NAD+ (EC 1.3.1.9; RXN-9661)
   no enzyme is linked to this step in the database
23. a dodecanoyl-[acp] + a malonyl-[acp] + H+ => a 3-oxotetradecanoyl-[acp] + CO2 + a soluble [acyl-carrier protein] (EC 2.3.1.41, 2.3.1.179; RXN-9535)
   no enzyme is linked to this step in the database
24. a 3-oxotetradecanoyl-[acp] + NADPH + H+ => a (3R)-3-hydroxytetradecanoyl-[acp] + NADP+ (EC 1.1.1.100; RXN-9536)
   no enzyme is linked to this step in the database
25. a (3R)-3-hydroxytetradecanoyl-[acp] => a (2E)-tetradec-2-enoyl-[acp] + H2O (EC 4.2.1.59; RXN-9537)
   no enzyme is linked to this step in the database
26. a (2E)-tetradec-2-enoyl-[acp] + NADH + H+ => a myristoyl-[acp] + NAD+ (EC 1.3.1.9; RXN-9662)
   no enzyme is linked to this step in the database
27. a myristoyl-[acp] + a malonyl-[acp] + H+ => a 3-oxohexadecanoyl-[acp] + CO2 + a soluble [acyl-carrier protein] (EC 2.3.1.179, 2.3.1.41; RXN-9539)
   no enzyme is linked to this step in the database
28. a 3-oxohexadecanoyl-[acp] + NADPH + H+ => a (3R)-3-hydroxyhexadecanoyl-[acp] + NADP+ (EC 1.1.1.100; RXN-9540)
   no enzyme is linked to this step in the database
29. a (3R)-3-hydroxyhexadecanoyl-[acp] => H2O + a (2E)-hexadec-2-enoyl-[acp] (EC 4.2.1.59; 4.2.1.61-RXN)
   no enzyme is linked to this step in the database
30. a (2E)-hexadec-2-enoyl-[acp] + NADH + H+ => a palmitoyl-[acp] + NAD+ (EC 1.3.1.9; RXN-9663)
   no enzyme is linked to this step in the database
31. a palmitoyl-[acp] + H2O => palmitate + a soluble [acyl-carrier protein] + H+ (EC 3.1.2.14; RXN-9549)
   no enzyme is linked to this step in the database
32. palmitate + coenzyme A + ATP => palmitoyl-CoA + diphosphate + AMP (EC 6.2.1.3; RXN-9623)
   enzyme: palmitate-CoA ligase, encoded by FvH4_6g40470, FvH4_2g26850, FvH4_4g15110, FvH4_5g04520, FvH4_6g05910, FvH4_6g05940, FvH4_6g05950, FvH4_6g05960, FvH4_1g26810, FvH4_1g26850, FvH4_2g07450, FvH4_6g36550
33. a dodecanoyl-[acp] + H2O => a soluble [acyl-carrier protein] + laurate + H+ (EC 3.1.2.21; 3.1.2.21-RXN)
   no enzyme is linked to this step in the database
   follows step 22
34. laurate + coenzyme A + ATP => lauroyl-CoA + diphosphate + AMP (EC 6.2.1.2, 6.2.1.3; RXN-16393)
   no enzyme is linked to this step in the database
[stearate biosynthesis II (bacteria and plants)]
35. a palmitoyl-[acp] + malonyl-CoA + H+ => a 3-oxooctadecanoyl-[acp] + CO2 + coenzyme A (EC 2.3.1.41; RXN-9632)
36. a 3-oxooctadecanoyl-[acp] + NADPH + H+ => a (3R)-3-hydroxyoctadecanoyl-[acp] + NADP+ (EC 1.1.1.100; RXN-9633)
37. a (3R)-3-hydroxyoctadecanoyl-[acp] => a (2E)-octadec-2-enoyl-[acp] + H2O (EC 4.2.1.59; RXN-9634)
38. a (2E)-octadec-2-enoyl-[acp] + NADH + H+ => a stearoyl-[acp] + NAD+ (EC 1.3.1.9; RXN-9635)
39. a stearoyl-[acp] + H2O => stearate + a soluble [acyl-carrier protein] + H+ (EC 3.1.2.14; RXN-9548)
40. stearate + coenzyme A + ATP => stearoyl-CoA + AMP + diphosphate (EC 6.2.1.3; RXN-16380)
[oleate biosynthesis I (plants)]
41. a stearoyl-[acp] + 2 reduced ferredoxin [iron-sulfur] cluster + dioxygen + 2 H+ => an oleoyl-[acp] + 2 oxidized ferredoxin [iron-sulfur] cluster + 2 H2O (EC 1.14.19.2; RXN-7903)
   enzyme: stearoyl-[acyl-carrier-protein] 9-desaturase, encoded by FvH4_2g14690, FvH4_4g10110, FvH4_6g00080
42. an oleoyl-[acp] + H2O => a soluble [acyl-carrier protein] + oleate + H+ (EC 3.1.2.14; 3.1.2.14-RXN)
   enzyme: Oleoyl-[acyl-carrier-protein] hydrolase, encoded by FvH4_2g18600, FvH4_4g26420, FvH4_5g08660, FvH4_1g04250, FvH4_6g11460, FvH4_6g30870, FvH4_6g30873
43. oleate + coenzyme A + ATP => oleoyl-CoA + AMP + diphosphate (EC 6.2.1.3; RXN-9644)
   enzyme: acyl-CoA synthetase, encoded by FvH4_6g40470, FvH4_2g26850, FvH4_4g15110, FvH4_5g04520, FvH4_6g05910, FvH4_6g05940, FvH4_6g05950, FvH4_6g05960, FvH4_1g26810, FvH4_1g26850, FvH4_2g07450, FvH4_6g36550

Genes (24): FvH4_3g39690, FvH4_5g00250, FvH4_6g40470, FvH4_2g26850, FvH4_4g15110, FvH4_5g04520, FvH4_6g05910, FvH4_6g05940, FvH4_6g05950, FvH4_6g05960, FvH4_1g26810, FvH4_1g26850, FvH4_2g07450, FvH4_6g36550, FvH4_2g14690, FvH4_4g10110, FvH4_6g00080, FvH4_2g18600, FvH4_4g26420, FvH4_5g08660, FvH4_1g04250, FvH4_6g11460, FvH4_6g30870, FvH4_6g30873

Identifier: PWY-5156
Pathway class: Fatty Acid Biosynthesis
Sub-pathways: palmitate biosynthesis II (bacteria and plants); oleate biosynthesis I (plants); fatty acid biosynthesis initiation I
Evidence in the reference record: computational

Summary (from the reference record of this pathway):
Fatty acid biosynthesis in plants mainly occurs in plastids, although mitochondria are also capable to synthesize fatty acids[PMID 14660674]. The active sites for fatty acid biosynthesis are photosynthetic leaf mesophyll cells, seeds, and oil-accumulating fruits. In plants, the initial condensation of an acetyl group and a malonyl group to give rise to acetoacetyl-ACP is carried out by the condensing enzyme isoform KAS III. The enzyme specifically uses the substrates acetyl-CoA and malonyl-ACP. There is no evidence for the existence, or physiological significance if exists, of a bacterial version of the initial condensation reaction, which utilizes acetyl-ACP and malonyl-ACP[PMID 12624762]. Acetoacetyl-ACP (a beta-ketoacyl-ACP) then enters the elongation cycle, composed of four reactions. One cycle extends the chain length of an acyl-ACP by two carbon units using malonyl-ACP as the carbon donor. The condensing enzyme isoforms KASI and KASII are responsible for elongation steps from C4 to C16, and from C16 to C18, respectively. Unlike their bacterial counterparts, plants KAS I and KAS II do not accept unsaturated acyl-ACP substrates. In most plants, the primary products of the fatty acid elongation cycle are 16:0-ACP and 18:0-ACP. The first double bond is then introduced to 18:0-ACP by delta9 18:0-ACP desaturase, which is ubiquitous to all plants. Additional double bonds are inserted to oleate and palmitate after they are incorporated into lipids (glycolipid desaturation, phospholipid desaturation). Plants also contain very long-chain fatty acids (chain length larger than 18). The additional chain elongation occurs via the very long chain fatty acid biosynthesis pathway (very long chain fatty acid biosynthesis I) located in the ER. Free fatty acids are released from acyl-ACPs and are exported out of plastids.
